Menaquinone biosynthesis in Corallococcus coralloides DSM 2259

Class: Quinol/quinone metabolism. Proteins placed by automatic annotation (unreviewed entries).

Sub-pathway: menaquinol from 1,4-dihydroxy-2-naphthoate
Step 1 of 2: 1,4-dihydroxy-2-naphthoate polyprenyltransferase (EC 2.5.1.74). Genes: menA (COCOR_04513, H8MGN6), menA1 (COCOR_04736, H8MKQ6)
  an all-trans-polyprenyl diphosphate + 1,4-dihydroxy-2-naphthoate + H(+) = a 2-demethylmenaquinol + CO2 + diphosphate [RHEA:26478]
Step 2 of 2: demethylmenaquinone methyltransferase (EC 2.1.1.163). Genes: ubiE (COCOR_04518, H8MGP1)
  a 2-demethylmenaquinol + S-adenosyl-L-methionine = a menaquinol + S-adenosyl-L-homocysteine + H(+) [RHEA:42640]

Not placed at a step:
Member: o-succinylbenzoate synthase (EC 4.2.1.113). Genes: menC (COCOR_04512, H8MGN5)
  (1R,6R)-6-hydroxy-2-succinyl-cyclohexa-2,4-diene-1-carboxylate = 2-succinylbenzoate + H2O [RHEA:10196]
Member: o-succinylbenzoate--CoA ligase (EC 6.2.1.26). Genes: menE (COCOR_04511, H8MGN4)
  2-succinylbenzoate + ATP + CoA = 2-succinylbenzoyl-CoA + AMP + diphosphate [RHEA:17009]
Member: 2-succinyl-5-enolpyruvyl-6-hydroxy-3-cyclohexene-1-carboxylic-acid synthase (EC 2.2.1.9). Genes: menD (COCOR_04515, H8MGN8)
  isochorismate + 2-oxoglutarate + H(+) = 5-enolpyruvoyl-6-hydroxy-2-succinyl-cyclohex-3-ene-1-carboxylate + CO2 [RHEA:25593]
Member: 2-succinyl-6-hydroxy-2,4-cyclohexadiene-1-carboxylate synthase (EC 4.2.99.20). Genes: ytxM (COCOR_04514, H8MGN7)
  5-enolpyruvoyl-6-hydroxy-2-succinyl-cyclohex-3-ene-1-carboxylate = (1R,6R)-6-hydroxy-2-succinyl-cyclohexa-2,4-diene-1-carboxylate + pyruvate [RHEA:25597]
Member: 1,4-dihydroxy-2-naphthoyl-CoA synthase (EC 4.1.3.36). Genes: menB (COCOR_02731, H8MVG6)
  2-succinylbenzoyl-CoA + H(+) = 1,4-dihydroxy-2-naphthoyl-CoA + H2O [RHEA:26562]
